Organism: Sus scrofa

Inferred computationally, by protein orthology, from the curated human pathway; names of forms and residue numbers follow that pathway's proteins.

Steps:

Reaction 1: TRAF6 binds MEKK1
Equation: TRAF6 + MAP3K1 -> MEKK1:activated TRAF6
Takes place in: cytosol
Activated by: ECSIT
Where:
  MEKK1:activated TRAF6 = complex of TRAF6, MAP3K1
References, PMID: 9689078, 10465784, 9008162, 9836645

Participating genes (sub-pathways included) (75): A0A5G2QZC6, A0A8W4FET6, ALPK1, APP, ATF1, ATF2, CASP8, CHUK, CREB1, DUSP3, DUSP4, DUSP6, DUSP7, ECSIT, FOS, HMGB1, IKBKB, IKBKG, IRAK1, IRAK2, JUN, LRRC14, MAP2K3, MAP2K4, MAP2K6, MAP3K1, MAP3K7, MAP3K8, MAPK1, MAPK10, MAPK11, MAPK14, MAPK3, MAPK7, MAPK8, MAPK9, MAPKAPK2, MAPKAPK3, N4BP1, NFKB1, NFKB2, NFKBIA, NFKBIB, NKIRAS1, NKIRAS2, NLRC5, PELI1, PELI2, PELI3, PPP2CA, PPP2CB, PPP2R1A, PPP2R1B, PPP2R5D, RELA, RIPK2, RPS27A, RPS6KA1, RPS6KA2, RPS6KA5, S100A12, S100B, TAB1, TAB2, TAB3, TIFA, TNIP2, TRAF2, TRAF6, UBA52, UBC, UBE2V1, USP14, USP18, VRK3

These steps make up the pathway: MyD88 cascade initiated on plasma membrane
Reactome R-SSC-975871; GO: MyD88-dependent toll-like receptor signaling pathway (GO:0002755)

Parent pathway: Toll Like Receptor 10 (TLR10) Cascade; Toll Like Receptor 5 (TLR5) Cascade
Sub-pathways:
- IRAK2 mediated activation of TAK1 complex
- MAP kinase activation
- TAK1-dependent IKK and NF-kappa-B activation
- IRAK1 recruits IKK complex

References, PMID: 16239509, 15728506, 9430229, 10435584